Organism: Lonicera japonica
Source: MapMan bin assignment (PLAZA 5.0)

Genes assigned to this bin (1):
- Lj2C1027G11

MapMan bin: Vesicle trafficking > post-Golgi trafficking > vesicle tethering > RAB5-RAB7-dependent pathway > MON1-CCZ1 RAB7 nucleotide exchange factor complex > component MON1/SAND
Identifier: 22.3.4.5.5.1
Parent bin: Vesicle trafficking > post-Golgi trafficking > vesicle tethering > RAB5-RAB7-dependent pathway > MON1-CCZ1 RAB7 nucleotide exchange factor complex
